Protoheme biosynthesis in Catellatospora methionotrophica

Class: Porphyrin-containing compound metabolism. Proteins placed by automatic annotation (unreviewed entries).

Member: coproporphyrinogen III oxidase (coproporphyrin-forming) (EC 1.3.3.15). Genes: hemY (Cme02nite_44600, A0A8J3PH80)
  coproporphyrinogen III + 3 O2 = coproporphyrin III + 3 H2O2 [RHEA:43436]
Member: coproporphyrin ferrochelatase (EC 4.99.1.9). Genes: hemH (Cme02nite_10800, A0A8J3L6Q3)
  Fe-coproporphyrin III + 2 H(+) = coproporphyrin III + Fe(2+) [RHEA:49572]
